Organism: Rattus norvegicus (translated from human by orthology)
Evidence: text mining, prediction, high-throughput screens or automatic expansion of pathway diagrams; not curated as such by hand

Text-mined or predicted regulation:
- Transcription factors without a cited paper, each regulates transcription of [this gene product]: A0A8I5ZMQ8 [ENCODE-distal, ENCODE-proximal, PAZAR, DoRothEA confidence D]; A6ILF7, Ep300, Jund, Rad21, Sp1, Tcf12 [ENCODE-distal]; Ets1, Hnf4a [PAZAR, DoRothEA confidence D]; Smad5 [ReMap, DoRothEA confidence D]; Taf1 [ENCODE-proximal]

Target: Rps4x
Identifier: P62703
Protein name: Small ribosomal subunit protein eS4